Pathway: beta-Lactam resistance - Wigglesworthia glossinidia endosymbiont of Glossina morsitans morsitan
KEGG pathway wgl01501
Organism: Wigglesworthia glossinidia endosymbiont of Glossina morsitans morsitan (Prokaryotes > Bacteria > Enterobacteria > Wigglesworthia)
Genes are placed on KEGG's reference pathway by orthology. The organism may not use every step.
Class: Human Diseases > Drug resistance: antimicrobial

## Interactions and regulation (reference wiring, genes placed by orthology)
Key: -> activation, -| inhibition, => induced expression, =| repressed expression, --- binding, -+- dissociation, ..> indirect effect, -/- lost interaction, ... state change.
beta-Lactam antibiotics -| mrdA; ftsI

## Genes
mrdA (WIGMOR_0611): transpeptidase involved in peptidoglycan synthesis (penicillin-binding protein 2) [K05515; EC 3.4.16.4]
ftsI (WIGMOR_0573): septal peptidoglycan synthesis transpeptidase (penicillin-binding protein 3) [K03587; EC 3.4.16.4]
